# Ribosome biogenesis in eukaryotes - Streptomyces parvus
KEGG pathway spaz03008
Organism: Streptomyces parvus (Prokaryotes > Bacteria > Actinomycetota > Streptomyces)
Projected from a reference pathway through KEGG orthologs, so not all of it need apply to this organism.
Only part of this genome's gene assignments is listed here.
Class: Genetic Information Processing > Translation

Ribosomes are the cellular factories responsible for making proteins. In eukaryotes, ribosome biogenesis involves the production and correct assembly of four rRNAs and about 80 ribosomal proteins. It requires hundreds of factors not present in the mature particle. In the absence of these proteins, ribosome biogenesis is stalled and cell growth is terminated even under optimal growth conditions. The primary pre-rRNA transcript is assembled into the 90S pre-ribosome, which contains both 40S and 60S assembly factors. Within this complex, the pre-rRNA is cleaved. pre-60S ribosomes are subjected to several sequential processing steps in the nucleoplasm involving numerous assembly intermediates before it is exported to the cytoplasm and matured into the 60S ribosomal subunit. The pre-40S ribosome is matured to the small ribosomal subunit in the cytoplasm by cleavage.

## Genes
  rnc (ABXI76_09155): ribonuclease III [K03685; EC 3.1.26.3]
  orn (ABXI76_24705): oligoribonuclease [K13288; EC 3.1.-.-]
